Central Metabolism in Burkholderia gladioli ATCC 10248
Subsystem of EMBL GEMs Burkholderia gladioli ATCC 10248, a genome-scale metabolic model of Burkholderia gladioli ATCC 10248. It holds 4 reactions and 7 genes.
The model file names no subsystems; reactions are grouped by the subsystem or pathway that their identifiers have in BiGG, VMH, KEGG or MetaCyc, so a group may be only a fragment of its pathway.

1. Glycerol-3-phosphate dehydrogenase (FAD) (G3PD), EC 1.1.99.5
   Flavin adenine dinucleotide oxidized + Glycerol 3-phosphate => Dihydroxyacetone phosphate + Flavin adenine dinucleotide reduced  (cytosol)
   Genes: WP_036049254.1

2. Gamma-hydroxybutyrate dehydrogenase (NADPH) (GHBDHy), EC 1.1.1.-, 1.1.1.
   H+ + Nicotinamide adenine dinucleotide phosphate - reduced + Succinic semialdehyde <=> Gamma-hydroxybutyrate + Nicotinamide adenine dinucleotide phosphate  (cytosol)
   Genes: WP_013689131.1

3. Inositol 2-dehydrogenase (INS2D), EC 1.1.1.18
   Myo-Inositol + Nicotinamide adenine dinucleotide => H+ + Nicotinamide adenine dinucleotide - reduced + 2-Inosose  (cytosol)
   Genes: WP_036051839.1

4. 3-oxoacid CoA-transferase (Succinyl-CoA: acetoacetate) (OCOAT1), EC 2.8.3.5
   Acetoacetate + Succinyl-CoA => Acetoacetyl-CoA + Succinate  (cytosol)
   Genes: WP_036041320.1 or WP_036051821.1 or (WP_036041320.1 and WP_036051821.1) or (WP_036051821.1 and WP_036054916.1) or (WP_036051821.1 and WP_036055597.1)

Genes: WP_036049254.1, WP_013689131.1, WP_036051839.1, WP_036041320.1, WP_036051821.1, WP_036054916.1, WP_036055597.1